# Carotenoid biosynthesis - Acetobacter ascendens
KEGG pathway aasc00906
Organism: Acetobacter ascendens (Prokaryotes > Bacteria > Alphaproteobacteria > Acetobacter)
Projected from a reference pathway through KEGG orthologs, so not all of it need apply to this organism.
Class: Metabolism > Metabolism of terpenoids and polyketides

## Reactions
* Geranylgeranyl diphosphate => Prephytoene diphosphate. 2 Geranylgeranyl diphosphate <=> Diphosphate + Prephytoene diphosphate (R02065, EC 2.5.1.32). Catalysed by 15-cis-phytoene synthase: A4S02_06930.
* Prephytoene diphosphate => 15-cis-Phytoene. Prephytoene diphosphate <=> Diphosphate + 15-cis-Phytoene (R04218, EC 2.5.1.32). Catalysed by 15-cis-phytoene synthase: A4S02_06930.
* Prephytoene diphosphate => 15-cis-Phytoene. Prephytoene diphosphate <=> all-trans-Phytoene + Diphosphate (R07270, EC 2.5.1.32). Catalysed by 15-cis-phytoene synthase: A4S02_06930.
